Isomerases: intramolecular transferases (EC 5.4) in the metabolic network rhea_LEPIN of Leptospira interrogans serogroup Icterohaemorrhagiae serovar Lai (strain 56601)

- phosphoglycerate mutase (2,3-diphosphoglycerate-independent): (2R)-2-phosphoglycerate <=> (2R)-3-phosphoglycerate [generic compartment 1]. Genes: LA_0439. EC 5.4.2.12
- tRNA pseudouridine(38-40) synthase: uridine(38/39/40) in tRNA <=> pseudouridine(38/39/40) in tRNA [generic compartment 1]. Genes: LA_2740. EC 5.4.99.12
- tRNA pseudouridine(55) synthase: uridine(55) in tRNA <=> pseudouridine(55) in tRNA [generic compartment 1]. Genes: LA_0945. EC 5.4.99.25
- tRNA pseudouridine(13) synthase: uridine(13) in tRNA <=> pseudouridine(13) in tRNA [generic compartment 1]. Genes: LA_0523. EC 5.4.99.27
- cobalt-precorrin-8 methylmutase: Co-precorrin-8X <=> cob(II)yrinate [generic compartment 1]. Genes: LB_161. EC 5.4.99.60
- glutamate-1-semialdehyde 2,1-aminomutase: (S)-4-amino-5-oxopentanoate <=> 5-aminolevulinate [generic compartment 1]. Genes: LB_013. EC 5.4.3.8
